Pathway: Cyanoamino acid metabolism - Fructilactobacillus hinvesii
KEGG pathway fhin00460
Organism: Fructilactobacillus hinvesii (Prokaryotes > Bacteria > Bacilli > Fructilactobacillus)
Projected from a reference pathway through KEGG orthologs, so not all of it need apply to this organism.
Class: Metabolism > Metabolism of other amino acids

Reactions:
  L-Asparagine => L-Aspartate. L-Asparagine + H2O <=> L-Aspartate + Ammonia (R00485, EC 3.5.1.1). Catalysed by L-asparaginase: M3M39_02480.
  Glycine <=> L-Serine. 5,10-Methylenetetrahydrofolate + Glycine + H2O <=> Tetrahydrofolate + L-Serine (R00945, EC 2.1.2.1). Catalysed by glycine hydroxymethyltransferase: M3M39_02545, M3M39_06290.
